A KEGG organism pathway
Organism: Yersinia kristensenii (Prokaryotes > Bacteria > Enterobacteria > Yersinia)
The steps and any description are KEGG's general ones. This genome's genes are matched to them by orthology.

Genes
  wecA (HRD70_05395): UDP-N-acetylglucosamine--undecaprenyl-phosphate N-acetylglucosaminephosphotransferase [K02851; EC 2.7.8.33, 2.7.8.35]

Name of this pathway: O-Antigen repeat unit biosynthesis - Yersinia kristensenii
KEGG pathway yki00542
Class: Metabolism > Glycan biosynthesis and metabolism

O-antigen is a repetitive glycan polymer synthesized as the most variable part in the lipopolysaccharide (LPS) biosynthesis (map00541). Structural diversity of O-antigen repeat units results from genetic diversity as summarized here for completely sequenced Escherichia coli genomes, many of which are for pathogenic strains.
